A KEGG organism pathway
Organism: Streptococcus ruminantium (Prokaryotes > Bacteria > Bacilli > Streptococcus)
Derived from the reference map by orthology, which does not show that the pathway is active here.

Reaction sequence 1
1. 5-Phospho-alpha-D-ribose 1-diphosphate + L-Glutamine => 5-Phosphoribosylamine. 5-Phosphoribosylamine + Diphosphate + L-Glutamate <=> L-Glutamine + 5-Phospho-alpha-D-ribose 1-diphosphate + H2O (R01072, EC 2.4.2.14). Catalysed by amidophosphoribosyltransferase: SR187_0265.
2. 5-Phosphoribosylamine => 5'-Phosphoribosylglycinamide. ATP + 5-Phosphoribosylamine + Glycine <=> ADP + Orthophosphate + 5'-Phosphoribosylglycinamide (R04144, EC 6.3.4.13). Catalysed by phosphoribosylamine---glycine ligase: SR187_0290.
3. 5'-Phosphoribosylglycinamide => 5'-Phosphoribosyl-N-formylglycinamide. 10-Formyltetrahydrofolate + 5'-Phosphoribosylglycinamide <=> Tetrahydrofolate + 5'-Phosphoribosyl-N-formylglycinamide (R04325, EC 2.1.2.2). Catalysed by phosphoribosylglycinamide formyltransferase 1: SR187_0275.
4. 5'-Phosphoribosyl-N-formylglycinamide => 2-(Formamido)-N1-(5'-phosphoribosyl)acetamidine. ATP + 5'-Phosphoribosyl-N-formylglycinamide + L-Glutamine + H2O <=> ADP + Orthophosphate + 2-(Formamido)-N1-(5'-phosphoribosyl)acetamidine + L-Glutamate (R04463, EC 6.3.5.3). Catalysed by phosphoribosylformylglycinamidine synthase: SR187_0260.
5. 2-(Formamido)-N1-(5'-phosphoribosyl)acetamidine => Aminoimidazole ribotide. ATP + 2-(Formamido)-N1-(5'-phosphoribosyl)acetamidine <=> ADP + Orthophosphate + Aminoimidazole ribotide (R04208, EC 6.3.3.1). Catalysed by phosphoribosylformylglycinamidine cyclo-ligase: SR187_0270.
6. Aminoimidazole ribotide => 5-Carboxyamino-1-(5-phospho-D-ribosyl)imidazole. ATP + Aminoimidazole ribotide + HCO3- <=> ADP + Orthophosphate + 5-Carboxyamino-1-(5-phospho-D-ribosyl)imidazole (R07404, EC 6.3.4.18). Catalysed by 5-(carboxyamino)imidazole ribonucleotide synthase: SR187_0300.
7. 5-Carboxyamino-1-(5-phospho-D-ribosyl)imidazole <=> 1-(5-Phospho-D-ribosyl)-5-amino-4-imidazolecarboxylate (R07405, EC 5.4.99.18). Catalysed by 5-(carboxyamino)imidazole ribonucleotide mutase: SR187_0295.
8. 1-(5-Phospho-D-ribosyl)-5-amino-4-imidazolecarboxylate <=> 1-(5'-Phosphoribosyl)-5-amino-4-(N-succinocarboxamide)-imidazole. ATP + 1-(5-Phospho-D-ribosyl)-5-amino-4-imidazolecarboxylate + L-Aspartate <=> ADP + Orthophosphate + 1-(5'-Phosphoribosyl)-5-amino-4-(N-succinocarboxamide)-imidazole (R04591, EC 6.3.2.6). Catalysed by phosphoribosylaminoimidazole-succinocarboxamide synthase: SR187_0255.
9. 1-(5'-Phosphoribosyl)-5-amino-4-(N-succinocarboxamide)-imidazole <=> 1-(5'-Phosphoribosyl)-5-amino-4-imidazolecarboxamide. 1-(5'-Phosphoribosyl)-5-amino-4-(N-succinocarboxamide)-imidazole <=> Fumarate + 1-(5'-Phosphoribosyl)-5-amino-4-imidazolecarboxamide (R04559, EC 4.3.2.2). Catalysed by adenylosuccinate lyase: SR187_0310.
10. 1-(5'-Phosphoribosyl)-5-amino-4-imidazolecarboxamide => 1-(5'-Phosphoribosyl)-5-formamido-4-imidazolecarboxamide. 10-Formyltetrahydrofolate + 1-(5'-Phosphoribosyl)-5-amino-4-imidazolecarboxamide <=> Tetrahydrofolate + 1-(5'-Phosphoribosyl)-5-formamido-4-imidazolecarboxamide (R04560, EC 2.1.2.3). Catalysed by phosphoribosylaminoimidazolecarboxamide formyltransferase / IMP cyclohydrolase: purH (SR187_0280).
11. 1-(5'-Phosphoribosyl)-5-formamido-4-imidazolecarboxamide <=> IMP. IMP + H2O <=> 1-(5'-Phosphoribosyl)-5-formamido-4-imidazolecarboxamide (R01127, EC 3.5.4.10). Catalysed by phosphoribosylaminoimidazolecarboxamide formyltransferase / IMP cyclohydrolase: purH.

Reaction sequence 2 (genes listed for only part of it)
1. IMP => Xanthosine 5'-phosphate. IMP + NAD+ + H2O <=> Xanthosine 5'-phosphate + NADH + H+ (R01130, EC 1.1.1.205). Catalysed by IMP dehydrogenase: SR187_10090.
2. Xanthosine 5'-phosphate => GMP. ATP + Xanthosine 5'-phosphate + Ammonia <=> AMP + Diphosphate + GMP (R01230, EC 6.3.5.2). Catalysed by GMP synthase (glutamine-hydrolysing): SR187_5085. Alternatively: ATP + Xanthosine 5'-phosphate + L-Glutamine + H2O <=> AMP + Diphosphate + GMP + L-Glutamate (R01231, EC 6.3.5.2). Catalysed by GMP synthase (glutamine-hydrolysing): SR187_5085.
3. GMP <=> GDP. ATP + GMP <=> ADP + GDP (R00332, EC 2.7.4.8). Catalysed by guanylate kinase: SR187_1985.
4. GDP <=> GTP. Reaction R00330. No gene is listed for this step.

Reaction sequence 3 (genes listed for only part of it)
1. AMP => IMP. Reaction R00181. No gene is listed for this step.
2. IMP => Inosine. IMP + H2O <=> Inosine + Orthophosphate (R01126, EC 3.1.3.5). Catalysed by 5'-nucleotidase: SR187_6720; 2',3'-cyclic-nucleotide 2'-phosphodiesterase / 3'-nucleotidase / 5'-nucleotidase: SR187_4535.
3. From the substrate of step 1: AMP => Adenosine. AMP + H2O <=> Adenosine + Orthophosphate (R00183, EC 3.1.3.5). Catalysed by 5'-nucleotidase: SR187_6720; 2',3'-cyclic-nucleotide 2'-phosphodiesterase / 3'-nucleotidase / 5'-nucleotidase: SR187_4535.
4. Adenosine => Inosine. Adenosine + H2O <=> Inosine + Ammonia (R01560, EC 3.5.4.4). Catalysed by adenosine deaminase: SR187_3910.
5. Inosine <=> Hypoxanthine. Inosine + Orthophosphate <=> Hypoxanthine + alpha-D-Ribose 1-phosphate (R01863, EC 2.4.2.1). Catalysed by purine-nucleoside phosphorylase: SR187_3690; purine-nucleoside phosphorylase: SR187_3695.
6. Hypoxanthine => Xanthine. Reaction R01768 or R01769. No gene is listed for this step.
7. Xanthine => Urate. Reaction R02103 or R02107. No gene is listed for this step.

Reaction sequence 4 (genes listed for only part of it)
1. IMP => N6-(1,2-Dicarboxyethyl)-AMP. GTP + IMP + L-Aspartate <=> GDP + Orthophosphate + N6-(1,2-Dicarboxyethyl)-AMP (R01135, EC 6.3.4.4). Catalysed by adenylosuccinate synthase: SR187_8965.
2. N6-(1,2-Dicarboxyethyl)-AMP => AMP. N6-(1,2-Dicarboxyethyl)-AMP <=> Fumarate + AMP (R01083, EC 4.3.2.2). Catalysed by adenylosuccinate lyase: SR187_0310.
3. AMP <=> ADP. ATP + AMP <=> 2 ADP (R00127, EC 2.7.4.3). Catalysed by adenylate kinase: SR187_0570.
4. ADP <=> ATP. Reaction R00331. No gene is listed for this step.

Reaction sequence 5 (genes listed for only part of it)
1. GMP => Guanosine. GMP + H2O <=> Guanosine + Orthophosphate (R01227, EC 3.1.3.5). Catalysed by 5'-nucleotidase: SR187_6720; 2',3'-cyclic-nucleotide 2'-phosphodiesterase / 3'-nucleotidase / 5'-nucleotidase: SR187_4535.
2. Guanosine <=> Guanine. Guanosine + Orthophosphate <=> Guanine + alpha-D-Ribose 1-phosphate (R02147, EC 2.4.2.1). Catalysed by purine-nucleoside phosphorylase: SR187_3690; purine-nucleoside phosphorylase: SR187_3695.
3. Guanine => Xanthine. Reaction R01676. No gene is listed for this step.
4. Xanthine => Urate. Reaction R02103 or R02107. No gene is listed for this step.

Further reactions
- D-Ribose 5-phosphate => 5-Phospho-alpha-D-ribose 1-diphosphate. ATP + D-Ribose 5-phosphate <=> AMP + 5-Phospho-alpha-D-ribose 1-diphosphate (R01049, EC 2.7.6.1). Catalysed by ribose-phosphate pyrophosphokinase: SR187_4255, SR187_0230.
- 1-(5'-Phosphoribosyl)-5-amino-4-imidazolecarboxamide <=> 5-Amino-4-imidazolecarboxyamide. 1-(5'-Phosphoribosyl)-5-amino-4-imidazolecarboxamide + Diphosphate <=> 5-Amino-4-imidazolecarboxyamide + 5-Phospho-alpha-D-ribose 1-diphosphate (R04378, EC 2.4.2.7). Catalysed by adenine phosphoribosyltransferase: SR187_6350.
- Hypoxanthine => IMP. IMP + Diphosphate <=> Hypoxanthine + 5-Phospho-alpha-D-ribose 1-diphosphate (R01132, EC 2.4.2.8). Catalysed by hypoxanthine phosphoribosyltransferase: SR187_0100.
- Adenine <=> Deoxyadenosine. Deoxyadenosine + Orthophosphate <=> Adenine + 2-Deoxy-D-ribose 1-phosphate (R02557, EC 2.4.2.1). Catalysed by purine-nucleoside phosphorylase: SR187_3690; purine-nucleoside phosphorylase: SR187_3695.
- dAMP <=> dADP. ATP + dAMP <=> ADP + dADP (R01547, EC 2.7.4.3). Catalysed by adenylate kinase: SR187_0570.
- dAMP <=> Deoxyadenosine. dAMP + H2O <=> Deoxyadenosine + Orthophosphate (R02088, EC 3.1.3.5). Catalysed by 5'-nucleotidase: SR187_6720; 2',3'-cyclic-nucleotide 2'-phosphodiesterase / 3'-nucleotidase / 5'-nucleotidase: SR187_4535.
- Deoxyadenosine => Deoxyinosine. Deoxyadenosine + H2O <=> Deoxyinosine + Ammonia (R02556, EC 3.5.4.4). Catalysed by adenosine deaminase: SR187_3910.
- Deoxyinosine <=> Hypoxanthine. Deoxyinosine + Orthophosphate <=> Hypoxanthine + 2-Deoxy-D-ribose 1-phosphate (R02748, EC 2.4.2.1). Catalysed by purine-nucleoside phosphorylase: SR187_3690; purine-nucleoside phosphorylase: SR187_3695.
- AMP <=> Adenine. AMP + Diphosphate <=> Adenine + 5-Phospho-alpha-D-ribose 1-diphosphate (R00190, EC 2.4.2.7). Catalysed by adenine phosphoribosyltransferase: SR187_6350.
- Adenosine <=> Adenine. Adenosine + Orthophosphate <=> Adenine + alpha-D-Ribose 1-phosphate (R01561, EC 2.4.2.1). Catalysed by purine-nucleoside phosphorylase: SR187_3690; purine-nucleoside phosphorylase: SR187_3695.
- Xanthine => Xanthosine 5'-phosphate. Xanthosine 5'-phosphate + Diphosphate <=> Xanthine + 5-Phospho-alpha-D-ribose 1-diphosphate (R02142, EC 2.4.2.8). Catalysed by hypoxanthine phosphoribosyltransferase: SR187_0100.
- Xanthosine 5'-phosphate => Xanthosine. Xanthosine 5'-phosphate + H2O <=> Xanthosine + Orthophosphate (R02719, EC 3.1.3.5). Catalysed by 5'-nucleotidase: SR187_6720; 2',3'-cyclic-nucleotide 2'-phosphodiesterase / 3'-nucleotidase / 5'-nucleotidase: SR187_4535.
- Xanthosine <=> Xanthine. Xanthosine + Orthophosphate <=> Xanthine + alpha-D-Ribose 1-phosphate (R02297, EC 2.4.2.1). Catalysed by purine-nucleoside phosphorylase: SR187_3690; purine-nucleoside phosphorylase: SR187_3695.
- Carbamoyl phosphate => HCO3- + Ammonia. ATP + Ammonia + HCO3- <=> ADP + Carbamoyl phosphate + H2O (R00150, EC 2.7.2.2). Catalysed by carbamate kinase: SR187_6855.
- ADP => dADP. dADP + Thioredoxin disulfide + H2O <=> Thioredoxin + ADP (R02017, EC 1.17.4.1). Catalysed by ribonucleoside-diphosphate reductase alpha chain: SR187_3405; ribonucleoside-diphosphate reductase beta chain: SR187_3400.
- ATP => dATP. ATP + Formate <=> dATP + CO2 + H2O (R11634, EC 1.1.98.6). Catalysed by ribonucleoside-triphosphate reductase (formate): SR187_9810.
- GMP => IMP. IMP + Ammonia + NADP+ <=> GMP + NADPH + H+ (R01134, EC 1.7.1.7). Catalysed by GMP reductase: SR187_5285.
- Guanine => GMP. GMP + Diphosphate <=> Guanine + 5-Phospho-alpha-D-ribose 1-diphosphate (R01229, EC 2.4.2.8). Catalysed by hypoxanthine phosphoribosyltransferase: SR187_0100.
- GDP => dGDP. dGDP + Thioredoxin disulfide + H2O <=> GDP + Thioredoxin (R02019, EC 1.17.4.1). Catalysed by ribonucleoside-diphosphate reductase alpha chain: SR187_3405; ribonucleoside-diphosphate reductase beta chain: SR187_3400.
- dGTP => dGMP. dGTP + H2O <=> dGMP + Diphosphate (R01855, EC 3.6.1.-). Catalysed by XTP/dITP diphosphohydrolase: SR187_7685.
- dGMP <=> Deoxyguanosine. dGMP + H2O <=> Deoxyguanosine + Orthophosphate (R01968, EC 3.1.3.5). Catalysed by 5'-nucleotidase: SR187_6720; 2',3'-cyclic-nucleotide 2'-phosphodiesterase / 3'-nucleotidase / 5'-nucleotidase: SR187_4535.
- dGMP <=> dGDP. ATP + dGMP <=> ADP + dGDP (R02090, EC 2.7.4.8). Catalysed by guanylate kinase: SR187_1985.
- N6-Succino-2-amino-2'-deoxyadenylate => dZMP. N6-Succino-2-amino-2'-deoxyadenylate <=> dZMP + Fumarate (R12851, EC 4.3.2.2). Catalysed by adenylosuccinate lyase: SR187_0310.
- dZMP => dZDP. dZMP + ATP <=> dZDP + ADP (R12852, EC 2.7.4.8). Catalysed by guanylate kinase: SR187_1985.
- Deoxyguanosine <=> Guanine. Deoxyguanosine + Orthophosphate <=> Guanine + 2-Deoxy-D-ribose 1-phosphate (R01969, EC 2.4.2.1). Catalysed by purine-nucleoside phosphorylase: SR187_3690; purine-nucleoside phosphorylase: SR187_3695.
- GTP => Guanosine 3'-diphosphate 5'-triphosphate. ATP + GTP <=> AMP + Guanosine 3'-diphosphate 5'-triphosphate (R00429, EC 2.7.6.5). Catalysed by GTP diphosphokinase / guanosine-3',5'-bis(diphosphate) 3'-diphosphatase: SR187_9655; GTP pyrophosphokinase: SR187_4265.
- Guanosine 3',5'-bis(diphosphate) <=> GDP. Guanosine 3',5'-bis(diphosphate) + H2O <=> GDP + Diphosphate (R00336, EC 3.1.7.2). Catalysed by GTP diphosphokinase / guanosine-3',5'-bis(diphosphate) 3'-diphosphatase: SR187_9655.
- GTP => dGTP. GTP + Formate <=> dGTP + CO2 + H2O (R11633, EC 1.1.98.6). Catalysed by ribonucleoside-triphosphate reductase (formate): SR187_9810.
- ITP => IMP. ITP + H2O <=> IMP + Diphosphate (R00720, EC 3.6.1.66). Catalysed by XTP/dITP diphosphohydrolase: SR187_7685.
- ADP-ribose => D-Ribose 5-phosphate. ADP-ribose + H2O <=> AMP + D-Ribose 5-phosphate (R01054, EC 3.6.1.13, 3.6.1.-). Catalysed by ADP-ribose diphosphatase: SR187_2790.
- alpha-D-Ribose 1-phosphate <=> D-Ribose 5-phosphate (R01057, EC 5.4.2.2, 5.4.2.7). Catalysed by phosphoglucomutase: SR187_5745; phosphopentomutase: SR187_3680.
- XTP => Xanthosine 5'-phosphate. XTP + H2O <=> Xanthosine 5'-phosphate + Diphosphate (R02720, EC 3.6.1.66). Catalysed by XTP/dITP diphosphohydrolase: SR187_7685.
- dITP => 2'-Deoxyinosine 5'-phosphate. dITP + H2O <=> 2'-Deoxyinosine 5'-phosphate + Diphosphate (R03531, EC 3.6.1.66). Catalysed by XTP/dITP diphosphohydrolase: SR187_7685.
- 2',3'-Cyclic AMP => 3'-AMP. 2',3'-Cyclic AMP + H2O <=> 3'-AMP (R03537, EC 3.1.4.16). Catalysed by 2',3'-cyclic-nucleotide 2'-phosphodiesterase / 3'-nucleotidase: SR187_9660; 2',3'-cyclic-nucleotide 2'-phosphodiesterase / 3'-nucleotidase / 5'-nucleotidase: SR187_4535.
- 3'-AMP => Adenosine. 3'-AMP + H2O <=> Adenosine + Orthophosphate (R01562, EC 3.1.3.6). Catalysed by 2',3'-cyclic-nucleotide 2'-phosphodiesterase / 3'-nucleotidase: SR187_9660; 2',3'-cyclic-nucleotide 2'-phosphodiesterase / 3'-nucleotidase / 5'-nucleotidase: SR187_4535.
- 2',3'-Cyclic GMP => Guanosine 3'-phosphate. 2',3'-Cyclic GMP + H2O <=> Guanosine 3'-phosphate (R05135, EC 3.1.4.16). Catalysed by 2',3'-cyclic-nucleotide 2'-phosphodiesterase / 3'-nucleotidase: SR187_9660; 2',3'-cyclic-nucleotide 2'-phosphodiesterase / 3'-nucleotidase / 5'-nucleotidase: SR187_4535.
- Guanosine 3'-phosphate => Guanosine. Guanosine 3'-phosphate + H2O <=> Guanosine + Orthophosphate (R02148, EC 3.1.3.6). Catalysed by 2',3'-cyclic-nucleotide 2'-phosphodiesterase / 3'-nucleotidase: SR187_9660; 2',3'-cyclic-nucleotide 2'-phosphodiesterase / 3'-nucleotidase / 5'-nucleotidase: SR187_4535.

This pathway is Purine metabolism - Streptococcus ruminantium.
KEGG pathway srq00230
Class: Metabolism > Nucleotide metabolism

Modules complete in this genome
- De novo purine biosynthesis, PRPP + glutamine => IMP (M00048)
- PRPP biosynthesis, ribose-5P => PRPP (M00005)
